Glycine, serine and threonine metabolism - Caenibius sp. WL
KEGG pathway caen00260
Organism: Caenibius sp. WL (Prokaryotes > Bacteria > Alphaproteobacteria > Caenibius)
Derived from the reference map by orthology, which does not show that the pathway is active here.
Only part of this genome's gene assignments is listed here.
Class: Metabolism > Amino acid metabolism

Threonine biosynthesis, aspartate => homoserine => threonine (module M00018, complete in this genome)
1) L-Aspartate => 4-Phospho-L-aspartate. ATP + L-Aspartate <=> ADP + 4-Phospho-L-aspartate (R00480, EC 2.7.2.4). Catalysed by aspartate kinase: K5X80_06320.
2) 4-Phospho-L-aspartate => L-Aspartate 4-semialdehyde. L-Aspartate 4-semialdehyde + Orthophosphate + NADP+ <=> 4-Phospho-L-aspartate + NADPH + H+ (R02291, EC 1.2.1.11). Catalysed by aspartate-semialdehyde dehydrogenase: K5X80_09195.
3) L-Aspartate 4-semialdehyde <=> L-Homoserine. L-Homoserine + NAD+ <=> L-Aspartate 4-semialdehyde + NADH + H+ (R01773, EC 1.1.1.3). Catalysed by homoserine dehydrogenase: K5X80_01795. Alternatively: L-Homoserine + NADP+ <=> L-Aspartate 4-semialdehyde + NADPH + H+ (R01775, EC 1.1.1.3). Catalysed by homoserine dehydrogenase: K5X80_01795.
4) L-Homoserine => O-Phospho-L-homoserine. ATP + L-Homoserine <=> ADP + O-Phospho-L-homoserine (R01771, EC 2.7.1.39). Catalysed by homoserine kinase type II: thrB (K5X80_15350).
5) O-Phospho-L-homoserine => L-Threonine. O-Phospho-L-homoserine + H2O <=> L-Threonine + Orthophosphate (R01466, EC 4.2.3.1). Catalysed by threonine synthase: thrC (K5X80_12110).

Ectoine biosynthesis, aspartate => ectoine (module M00033, complete in this genome)
1) L-Aspartate => 4-Phospho-L-aspartate. Reaction R00480 (K5X80_06320), as in step 1 of module M00018.
2) 4-Phospho-L-aspartate => L-Aspartate 4-semialdehyde. Reaction R02291 (K5X80_09195), as in step 2 of module M00018.
3) L-Aspartate 4-semialdehyde => L-2,4-Diaminobutanoate. L-Glutamate + L-Aspartate 4-semialdehyde <=> 2-Oxoglutarate + L-2,4-Diaminobutanoate (R06977, EC 2.6.1.76). Catalysed by diaminobutyrate-2-oxoglutarate transaminase: ectB (K5X80_12595).
4) L-2,4-Diaminobutanoate => N(gamma)-Acetyldiaminobutyrate. L-2,4-Diaminobutanoate + Acetyl-CoA <=> N(gamma)-Acetyldiaminobutyrate + CoA (R06978, EC 2.3.1.178). Catalysed by L-2,4-diaminobutyric acid acetyltransferase: ectA (K5X80_12600).
5) N(gamma)-Acetyldiaminobutyrate => Ectoine. N(gamma)-Acetyldiaminobutyrate <=> H2O + Ectoine (R06979, EC 4.2.1.108). Catalysed by L-ectoine synthase: K5X80_12590.

Serine biosynthesis, glycerate-3P => serine (module M00020, complete in this genome)
1) 3-Phospho-D-glycerate <=> 3-Phosphonooxypyruvate. 3-Phospho-D-glycerate + NAD+ <=> 3-Phosphonooxypyruvate + NADH + H+ (R01513, EC 1.1.1.95). Catalysed by D-3-phosphoglycerate dehydrogenase / 2-oxoglutarate reductase: serA (K5X80_12245).
2) 3-Phosphonooxypyruvate <=> O-Phospho-L-serine. O-Phospho-L-serine + 2-Oxoglutarate <=> 3-Phosphonooxypyruvate + L-Glutamate (R04173, EC 2.6.1.52). Catalysed by phosphoserine aminotransferase: K5X80_12250.
3) O-Phospho-L-serine => L-Serine. O-Phospho-L-serine + H2O <=> L-Serine + Orthophosphate (R00582, EC 3.1.3.3). Catalysed by phosphoserine phosphatase: serB (K5X80_10900).

Glycine cleavage system (module M00621, complete in this genome)
1) Glycine + Lipoylprotein <=> [Protein]-S8-aminomethyldihydrolipoyllysine + CO2 (R03425, EC 1.4.4.2). Catalysed by glycine cleavage system P protein (glycine dehydrogenase) subunit 1: gcvPA (K5X80_00645); glycine cleavage system P protein (glycine dehydrogenase) subunit 2: gcvPB (K5X80_00640).
2) [Protein]-S8-aminomethyldihydrolipoyllysine + Tetrahydrofolate <=> Dihydrolipoylprotein + 5,10-Methylenetetrahydrofolate + Ammonia (R04125, EC 2.1.2.10). Catalysed by glycine cleavage system T protein (aminomethyltransferase): gcvT (K5X80_00655).
3) Dihydrolipoylprotein => Lipoylprotein. Dihydrolipoylprotein + NAD+ <=> Lipoylprotein + NADH + H+ (R03815, EC 1.8.1.4). Catalysed by dihydrolipoyl dehydrogenase: lpdA (K5X80_08295), lpdA (K5X80_10295), lpdA (K5X80_12850).
4) From the substrate of step 2: Glycine + Tetrahydrofolate => Ammonia + 5,10-Methylenetetrahydrofolate. Glycine + Tetrahydrofolate + NAD+ <=> 5,10-Methylenetetrahydrofolate + Ammonia + CO2 + NADH + H+ (R01221, EC 1.4.1.27). Catalysed by glycine cleavage system P protein (glycine dehydrogenase) subunit 1: gcvPA; glycine cleavage system P protein (glycine dehydrogenase) subunit 2: gcvPB; dihydrolipoyl dehydrogenase: lpdA; glycine cleavage system T protein (aminomethyltransferase): gcvT; glycine cleavage system H protein: gcvH (K5X80_00650).

Further reactions
* Glycine <=> L-Serine. 5,10-Methylenetetrahydrofolate + Glycine + H2O <=> Tetrahydrofolate + L-Serine (R00945, EC 2.1.2.1). Catalysed by glycine hydroxymethyltransferase: K5X80_10825.
* L-Serine => Pyruvate. L-Serine <=> Pyruvate + Ammonia (R00220, EC 4.3.1.19). Catalysed by threonine dehydratase: K5X80_15285.
* Ectoine => 5-Hydroxyectoine. Ectoine + 2-Oxoglutarate + Oxygen <=> 5-Hydroxyectoine + Succinate + CO2 (R08050, EC 1.14.11.55). Catalysed by ectoine hydroxylase: thpD (K5X80_12585).
* Glycine => 5-Aminolevulinate. Succinyl-CoA + Glycine <=> 5-Aminolevulinate + CoA + CO2 (R00830, EC 2.3.1.37). Catalysed by 5-aminolevulinate synthase: hemA (K5X80_11515).
* L-Threonine => 2-Oxobutanoate. L-Threonine <=> 2-Oxobutanoate + Ammonia (R00996, EC 4.3.1.19). Catalysed by threonine dehydratase: K5X80_15285.
* L-Serine => Phosphatidylserine. CDP-diacylglycerol + L-Serine <=> CMP + Phosphatidylserine (R01800, EC 2.7.8.8). Catalysed by CDP-diacylglycerol---serine O-phosphatidyltransferase: K5X80_11775.
* L-Serine => L-Tryptophan. L-Serine + Indoleglycerol phosphate <=> L-Tryptophan + D-Glyceraldehyde 3-phosphate + H2O (R02722, EC 4.2.1.20). Catalysed by tryptophan synthase alpha chain: trpA (K5X80_09005); tryptophan synthase beta chain: trpB (K5X80_09010).
* D-Glycerate => 3-Phospho-D-glycerate. ATP + D-Glycerate <=> ADP + 3-Phospho-D-glycerate (R01514, EC 2.7.1.31). Catalysed by D-glycerate 3-kinase: K5X80_01085.
* 2-Phospho-D-glycerate <=> 3-Phospho-D-glycerate (R01518, EC 5.4.2.11). Catalysed by 2,3-bisphosphoglycerate-dependent phosphoglycerate mutase: gpmA (K5X80_01910).

Modules complete in this genome
* Serine biosynthesis, glycerate-3P => serine (M00020)
* Ectoine biosynthesis, aspartate => ectoine (M00033)
* Threonine biosynthesis, aspartate => homoserine => threonine (M00018)
* Glycine cleavage system (M00621)
